# Propanoate metabolism - Gossypium raimondii
KEGG pathway gra00640
Organism: Gossypium raimondii (Eukaryotes > Plants > Eudicots > Mallow family)
The steps and any description are KEGG's general ones. This genome's genes are matched to them by orthology.
Class: Metabolism > Carbohydrate metabolism

[Malonate semialdehyde pathway, propanoyl-CoA => acetyl-CoA (module M00013, partly present)]
1. Propanoyl-CoA <=> Propenoyl-CoA. Propanoyl-CoA + Oxygen <=> Propenoyl-CoA + Hydrogen peroxide (R12356, EC 1.3.3.6). Catalysed by acyl-CoA oxidase: 105767243, 105774243, 105774252, 105794833, 105765087, 105764227, 105778147, 105799958, 105801965, 105800282, 105804245.
2. Propenoyl-CoA <=> 3-Hydroxypropionyl-CoA. 3-Hydroxypropionyl-CoA <=> Propenoyl-CoA + H2O (R03045, EC 4.2.1.17). Catalysed by enoyl-CoA hydratase: 105797214.
3. 3-Hydroxypropionyl-CoA => 3-Hydroxypropanoate. 3-Hydroxypropanoate + CoA <=> 3-Hydroxypropionyl-CoA + H2O (R03158, EC 3.1.2.4). Catalysed by 3-hydroxyisobutyryl-CoA hydrolase: 105774120, 105774505, 105791041, 105783450, 105768158, 105802562, 105803491.
4. 3-Hydroxypropanoate <=> 3-Oxopropanoate. 3-Hydroxypropanoate + NAD+ <=> 3-Oxopropanoate + NADH + H+ (R01608, EC 1.1.1.59). Catalysed by 3-hydroxyisobutyrate/3-hydroxypropionate dehydrogenase: 105793915.
5. 3-Oxopropanoate => Acetyl-CoA. 3-Oxopropanoate + CoA + NAD+ <=> Acetyl-CoA + CO2 + NADH + H+ (R00705, EC 1.2.1.18, 1.2.1.27). Catalysed by malonate-semialdehyde dehydrogenase (acetylating) / methylmalonate-semialdehyde dehydrogenase: 105795129, 105795128, 105776556. Alternatively: 3-Oxopropanoate + CoA + NADP+ <=> Acetyl-CoA + CO2 + NADPH + H+ (R00706, EC 1.2.1.18). Catalysed by malonate-semialdehyde dehydrogenase (acetylating) / methylmalonate-semialdehyde dehydrogenase: 105795129, 105795128, 105776556.

[Further reactions]
  Propanoyl-CoA <=> Propionyladenylate. Propionyladenylate + CoA <=> AMP + Propanoyl-CoA (R00926, EC 6.2.1.1). Catalysed by acetyl-CoA synthetase: 105780292, 105772620.
  Propionyladenylate <=> Propanoate. ATP + Propanoate <=> Diphosphate + Propionyladenylate (R01354, EC 6.2.1.1). Catalysed by acetyl-CoA synthetase: 105780292, 105772620.
  Thiamin diphosphate + 2-Oxobutanoate => 2-(alpha-Hydroxypropyl)thiamine diphosphate. 2-Oxobutanoate + Thiamin diphosphate <=> 2-(alpha-Hydroxypropyl)thiamine diphosphate + CO2 (R10996, EC 1.2.4.4). Catalysed by 2-oxoisovalerate dehydrogenase E1 component subunit alpha: 105780146, 105770674, 105797113; 2-oxoisovalerate dehydrogenase E1 component subunit beta: 105768044.
  2-(alpha-Hydroxypropyl)thiamine diphosphate + Enzyme N6-(lipoyl)lysine <=> Enzyme N6-(S-propyldihydrolipoyl)lysine + Thiamin diphosphate (R10997, EC 1.2.4.4). Catalysed by 2-oxoisovalerate dehydrogenase E1 component subunit alpha: 105780146, 105770674, 105797113; 2-oxoisovalerate dehydrogenase E1 component subunit beta: 105768044.
  Enzyme N6-(S-propyldihydrolipoyl)lysine => Enzyme N6-(dihydrolipoyl)lysine + Propanoyl-CoA. Propanoyl-CoA + Enzyme N6-(dihydrolipoyl)lysine <=> CoA + Enzyme N6-(S-propyldihydrolipoyl)lysine (R10998, EC 2.3.1.168). Catalysed by 2-oxoisovalerate dehydrogenase E2 component (dihydrolipoyl transacylase): 105800734.
  Enzyme N6-(dihydrolipoyl)lysine => Enzyme N6-(lipoyl)lysine. Enzyme N6-(dihydrolipoyl)lysine + NAD+ <=> Enzyme N6-(lipoyl)lysine + NADH + H+ (R07618, EC 1.8.1.4). Catalysed by dihydrolipoyl dehydrogenase: 105796931, 105798889, 105800709.
  Acetyl-CoA => Malonyl-CoA. ATP + Acetyl-CoA + HCO3- <=> ADP + Orthophosphate + Malonyl-CoA (R00742, EC 6.4.1.2). Catalysed by acetyl-CoA carboxylase, biotin carboxylase subunit: 105789087, 105793873; acetyl-CoA carboxylase carboxyl transferase subunit alpha: 105779648, 105763841, 105785363; acetyl-CoA carboxylase carboxyl transferase subunit beta: accD (11538494); acetyl-CoA carboxylase biotin carboxyl carrier protein: 105782707, 105780508, 105773563, 105798126; acetyl-CoA carboxylase / biotin carboxylase 1: 105786130.
  Malonyl-CoA => Acetyl-CoA. Malonyl-CoA <=> Acetyl-CoA + CO2 (R00233, EC 4.1.1.9). Catalysed by malonyl-CoA decarboxylase: 105776832.
  (S)-Methylmalonate semialdehyde => Propanoyl-CoA. (S)-Methylmalonate semialdehyde + CoA + NAD+ <=> Propanoyl-CoA + CO2 + NADH + H+ (R00935, EC 1.2.1.27). Catalysed by malonate-semialdehyde dehydrogenase (acetylating) / methylmalonate-semialdehyde dehydrogenase: 105795129, 105795128, 105776556.
  Succinate <=> Succinyl-CoA. GTP + Succinate + CoA <=> GDP + Orthophosphate + Succinyl-CoA (R00432, EC 6.2.1.4). Catalysed by succinyl-CoA synthetase alpha subunit: 105794972, 105783744; succinyl-CoA synthetase beta subunit: 105798249, 105798262.
  2-Hydroxybutanoic acid <=> 2-Oxobutanoate. 2-Hydroxybutanoic acid + NAD+ <=> 2-Oxobutanoate + NADH + H+ (R01000, EC 1.1.1.27). Catalysed by L-lactate dehydrogenase: 105789910, 105765136, 105770522.
